Glutamate metabolism in Psychroflexus torquis ATCC 700755
Subsystem of EMBL GEMs Psychroflexus torquis ATCC 700755, a genome-scale metabolic model of Psychroflexus torquis ATCC 700755. It holds 6 reactions and 7 genes.
The model file names no subsystems; reactions are grouped by the subsystem or pathway that their identifiers have in BiGG, VMH, KEGG or MetaCyc, so a group may be only a fragment of its pathway.

1. Glutaminase, EC 6.3.5.5
   L-Glutamine + H2O => L-Glutamate + Ammonium  (periplasm)
   Genes: WP_015024786.1

2. Glutamine synthetase, EC 6.3.1.2
   ATP + L-Glutamate + Ammonium => ADP + L-Glutamine + H+ + Phosphate  (cytosol)
   Genes: WP_015025155.1

3. Glutaminase, EC 6.3.5.5
   L-Glutamine + H2O => L-Glutamate + Ammonium  (cytosol)
   Genes: WP_015023228.1

4. Glutamate dehydrogenase  NAD, EC 1.4.1.4
   L-Glutamate + H2O + NAD+ => 2-Oxoglutarate + H+ + NADH + Ammonium  (cytosol)
   Genes: WP_015024364.1

5. Glutamate dehydrogenase (NADP), EC 1.4.1.4
   L-Glutamate + H2O + NADP+ <=> 2-Oxoglutarate + H+ + NADPH + Ammonium  (cytosol)
   Genes: WP_015023805.1 or WP_015024364.1

6. Glutamate synthase (NADPH), EC 1.4.1.13
   2-Oxoglutarate + L-Glutamine + H+ + NADPH => 2 L-Glutamate + NADP+  (cytosol)
   Genes: WP_015025181.1 and WP_015025182.1

Genes: WP_015025155.1, WP_015024364.1, WP_015023805.1, WP_015023228.1, WP_015024786.1, WP_015025181.1, WP_015025182.1